A KEGG organism pathway
Organism: Herbaspirillum hiltneri (Prokaryotes > Bacteria > Betaproteobacteria > Herbaspirillum)
Genes are placed on KEGG's reference pathway by orthology. The organism may not use every step.

Genes:
- rpoB (F506_20665): DNA-directed RNA polymerase subunit beta [K03043; EC 2.7.7.6]
- rpoB (F506_21710): DNA-directed RNA polymerase subunit beta [K03043; EC 2.7.7.6]
- F506_20660: DNA-directed RNA polymerase subunit beta' [K03046; EC 2.7.7.6]
- F506_21705: DNA-directed RNA polymerase subunit beta' [K03046; EC 2.7.7.6]
- F506_21540: DNA-directed RNA polymerase subunit alpha [K03040; EC 2.7.7.6]
- F506_16250: DNA-directed RNA polymerase subunit omega [K03060; EC 2.7.7.6]

Name of this pathway: RNA polymerase - Herbaspirillum hiltneri
KEGG pathway hht03020
Class: Genetic Information Processing > Transcription
